# Cellular respiration > oxidative phosphorylation > cytochrome c > CCM cytochrome c maturation system (system I)

Organism: Utricularia gibba
Source: MapMan bin assignment (PLAZA 5.0)

Cellular respiration > oxidative phosphorylation > cytochrome c > CCM cytochrome c maturation system (system I) > CcmABC complex (3):
- unitig_32.g11754
- unitig_87.g27964
- unitig_87.g27971

Cellular respiration > oxidative phosphorylation > cytochrome c > CCM cytochrome c maturation system (system I) > heme chaperone (CcmE) (1):
unitig_26.g10134

Cellular respiration > oxidative phosphorylation > cytochrome c > CCM cytochrome c maturation system (system I) > apocytochrome-heme assembly complex (2):
unitig_87.g27975, unitig_37.g12255

Identifier: 2.4.4.2
Parent bin: Cellular respiration > oxidative phosphorylation > cytochrome c
Child terms with annotated genes: Cellular respiration > oxidative phosphorylation > cytochrome c > CCM cytochrome c maturation system (system I) > CcmABC complex (3); Cellular respiration > oxidative phosphorylation > cytochrome c > CCM cytochrome c maturation system (system I) > heme chaperone (CcmE) (1); Cellular respiration > oxidative phosphorylation > cytochrome c > CCM cytochrome c maturation system (system I) > apocytochrome-heme assembly complex (2)
